One subsystem of EMBL GEMs Carnobacterium jeotgali MS3, a genome-scale metabolic model of Carnobacterium jeotgali MS3: 3 reactions and 1 gene.
The model file names no subsystems; reactions are grouped by the subsystem or pathway that their identifiers have in BiGG, VMH, KEGG or MetaCyc, so a group may be only a fragment of its pathway.

- H2O + Trans-2-Methylbut-2-enoyl-CoA ⇌ (S)-3-Hydroxy-2-methylbutyryl-CoA in the cytosol. 2 Methylprop 2 enoyl CoA  2 Methylbut 2 enoyl CoA (EC 4.2.1.17), no gene assigned.
- Nicotinamide adenine dinucleotide + (S)-3-Hydroxy-2-methylbutyryl-CoA ⇌ H+ + Nicotinamide adenine dinucleotide - reduced + 2-Methyl-3-acetoacetyl-CoA in the cytosol. 3 hydroxyacyl CoA dehydrogenase  2 Methylacetoacetyl CoA (EC 1.1.1.35), no gene assigned.
- Coenzyme A + 2-Methyl-3-acetoacetyl-CoA → Acetyl-CoA + Propanoyl-CoA in the cytosol. 2-Methylacetyl-CoA thiolase (EC 2.3.1.9), encoded by WP_007721923.1.

Subsystem: Valine, leucine and isoleucine degradation